# Phosphotransferase system (PTS) - Vibrio nigripulchritudo
KEGG pathway vni02060
Organism: Vibrio nigripulchritudo (Prokaryotes > Bacteria > other Gammaproteobacteria > Vibrio)
Derived from the reference map by orthology, which does not show that the pathway is active here.
Class: Environmental Information Processing > Membrane transport

The phosphoenolpyruvate (PEP)-dependent phosphotransferase system (PTS) is a major mechanism used by bacteria for uptake of carbohydrates, particularly hexoses, hexitols, and disaccharides, where the source of energy is from PEP. The PTS consists of two general components, enzyme I (EI) and histidine phosphocarrier protein (HPr), and of membrane-bound sugar specific permeases (enzymes II). Each enzyme II (EII) complex consists of one or two hydrophobic integral membrane domains (domains C and D) and two hydrophilic domains (domains A and B). EII complexes may exist as distinct proteins or as a single multidomain protein. The PTS catalyzes the uptake of carbohydrates and their conversion into their respective phosphoesters during transport. There are four successive phosphoryl transfers in the PTS. Initial autophosphorylation of EI, using PEP as a substrate, is followed by transfer of the phosphoryl group from EI to HPr. EIIA catalyzes the self-phosphoryl transfer from HPr after which the phosphoryl group is transferred to histidine or cysteine residues of EIIB. The sugar is transported through the membrane-bound EIIC and is phosphorylated by the appropriate sugar-specific EIIB.

Interactions and regulation (reference wiring, genes placed by orthology):
- ptsI activates ptsH by phosphorylation.
- ptsH activates the complex of crr + ptsG, nagE, crr, the complex of treB + crr, the complex of VIBNI_A3052 [celB] + celA + chbA, the complex of manX + manZ/VIBNI_A2382 [agaE] + manY + manW, manW and VIBNI_A0269 [ptsG] by phosphorylation.
- The complex of crr + ptsG is linked to D-Glucose 6-phosphate (relation type not given).
- VIBNI_A0269 [ptsG] is linked to D-Glucose 6-phosphate (relation type not given).
- nagE is linked to N-Acetyl-D-glucosamine 6-phosphate (relation type not given).
- crr is linked to Maltose 6'-phosphate/D-Glucose 6-phosphate (relation type not given).
- crr is linked to Arbutin 6-phosphate/Salicin 6-phosphate/6-Phospho-beta-D-glucosyl-(1,4)-D-glucose (relation type not given).
- manW is linked to D-Galactosamine 6-phosphate (relation type not given).
- The complex of manX + manZ/VIBNI_A2382 [agaE] + manY + manW is linked to N-Acetyl-D-galactosamine 6-phosphate (relation type not given).
- crr is linked to N-Acetylmuramic acid 6-phosphate (relation type not given).
- The complex of treB + crr is linked to alpha,alpha'-Trehalose 6-phosphate (relation type not given).
- The complex of VIBNI_A3052 [celB] + celA + chbA is linked to N,N'-Diacetylchitobiose 6'-phosphate/6-Phospho-beta-D-glucosyl-(1,4)-D-glucose (relation type not given).
- ptsI activates fruB/ptsH by phosphorylation.
- fruB/ptsH activates fruA by phosphorylation.
- D-Glucose is linked to the complex of crr + ptsG (relation type not given).
- fruK is linked to beta-D-Fructose 1,6-bisphosphate (relation type not given).
- N-Acetyl-D-glucosamine is linked to nagE (relation type not given).
- Maltose/D-Glucose is linked to crr (relation type not given).
- D-Glucose/D-Glucoside is linked to VIBNI_A0269 [ptsG] (relation type not given).
- ptsP activates ptsO by phosphorylation.
- ptsO activates ptsN by phosphorylation.
- Arbutin/Salicin/Cellobiose is linked to crr (relation type not given).
- N-Acetyl-D-galactosamine is linked to the complex of manX + manZ/VIBNI_A2382 [agaE] + manY + manW (relation type not given).
- D-Galactosamine is linked to manW (relation type not given).
- Nitrogen is linked to ptsN (relation type not given).
- alpha,alpha-Trehalose is linked to the complex of treB + crr (relation type not given).
- N-Acetylmuramate is linked to crr (relation type not given).
- Cellobiose/Chitobiose is linked to the complex of VIBNI_A3052 [celB] + celA + chbA (relation type not given).

Genes:
- ptsI (VIBNI_A2628): Phosphoenolpyruvate-protein phosphotransferase [K08483; EC 2.7.3.9]
- ptsH (VIBNI_A2627): Phosphocarrier protein HPr [K02784]
- VIBNI_A0269: putative PTS system EIICB component [K20118; EC 2.7.1.199]
- crr (VIBNI_A2629): Glucose-specific phosphotransferase enzyme IIA component [K02777; EC 2.7.1.-]
- ptsG (VIBNI_A2352): PTS system glucose-specific EIICB component [Includes: Glucose permease IIC component; Glucose-specific phosphotransferase enzyme IIB component] [K02779; EC 2.7.1.199]
- nagE (VIBNI_A1341): PTS permease for N-acetylglucosamine and glucose [K02804; EC 2.7.1.193]
- nagE (VIBNI_A1455): PTS permease for N-acetylglucosamine and glucose [K02804; EC 2.7.1.193]
- nagE (VIBNI_A2580): PTS system N-acetylglucosamine-specific EIICB component [Includes: N-acetylglucosamine permease IIC component; N-acetylglucosamine-specific phosphotransferase enzyme IIB component] [K02804; EC 2.7.1.193]
- treB (VIBNI_A2728): PTS system trehalose-specific EIIBC component [Includes: Trehalose-specific phosphotransferase enzyme IIB component; Trehalose permease IIC component] [K02819; EC 2.7.1.201]
- chbA (VIBNI_A3051): N,N'-diacetylchitobiose-specific phosphotransferase enzyme IIA component [K02759; EC 2.7.1.196, 2.7.1.205]
- celA (VIBNI_A3053): Cellobiose-specific phosphotransferase enzyme IIB component [K02760; EC 2.7.1.196, 2.7.1.205]
- VIBNI_A3052: putative PTS system, cellobiose-specific IIC component [K02761]
- manW (VIBNI_A0973): PTS permease for mannose subunit IIIMan N terminal domain [K02744; EC 2.7.1.-]
- manW (VIBNI_A2381): PTS permease for mannose subunit III Man N terminal domain [K02744; EC 2.7.1.-]
- manX (VIBNI_A0976): PTS permease for mannose subunit IIIMan C terminal domain [K02745; EC 2.7.1.-]
- manX (VIBNI_A2384): PTS permease for mannose subunit IIIMan C terminal domain [K02745; EC 2.7.1.-]
- manY (VIBNI_A0975): PTS permease for mannose subunit IIPMan [K02746]
- manY (VIBNI_A2383): PTS permease for mannose subunit IIPMan [K02746]
- manZ (VIBNI_A0974): PTS permease for mannose subunit IIBMan [K02747]
- VIBNI_A2382: putative Phosphotransferase system, mannose/fructose/sorbose family IID component [K02747]
- fruB (VIBNI_B0825): Multiphosphoryl transfer protein [Includes: Phosphocarrier protein HPr; Fructose-specific phosphotransferase enzyme IIA component] [K11183; EC 2.7.1.202]
- fruA (VIBNI_B0823): PTS system fructose-specific EIIBC component [Includes: Fructose-specific phosphotransferase enzyme IIB component; Fructose permease IIC component] [K02770; EC 2.7.1.202]
- fruK (VIBNI_B0824): 1-phosphofructokinase [K00882; EC 2.7.1.56]
- ptsP (VIBNI_A0330): Phosphoenolpyruvate-protein phosphotransferase ptsP [K08484; EC 2.7.3.9]
- ptsO (VIBNI_A2947): Phosphocarrier protein NPr [K08485]
- ptsN (VIBNI_A2949): Nitrogen regulatory protein [Includes: Phosphotransferase enzyme IIA component] [K02806; EC 2.7.1.-]
